Coenzyme A biosynthesis in Pseudoclavibacter caeni

Class: Cofactor biosynthesis. Proteins placed by automatic annotation (unreviewed entries).

Sub-pathway: CoA from (R)-pantothenate
Step 1 of 5: pantothenate kinase (EC 2.7.1.33). Genes: coaA (F8O02_05620, A0A7C8FUC5)
  (R)-pantothenate + ATP = (R)-4'-phosphopantothenate + ADP + H(+) [RHEA:16373]
Step 3 of 5: phosphopantothenoylcysteine decarboxylase (EC 4.1.1.36); phosphopantothenate--cysteine ligase (CTP) (EC 6.3.2.5). Genes: coaBC (F8O02_03395, A0A7C8BP33)
  N-[(R)-4-phosphopantothenoyl]-L-cysteine + H(+) = (R)-4'-phosphopantetheine + CO2 [RHEA:16793]
  (R)-4'-phosphopantothenate + L-cysteine + CTP = N-[(R)-4-phosphopantothenoyl]-L-cysteine + CMP + diphosphate + H(+) [RHEA:19397]
Step 4 of 5: pantetheine-phosphate adenylyltransferase (EC 2.7.7.3). Genes: coaD (F8O02_04780, A0A7C8FTU2)
  (R)-4'-phosphopantetheine + ATP + H(+) = 3'-dephospho-CoA + diphosphate [RHEA:19801]
Step 5 of 5: dephospho-CoA kinase (EC 2.7.1.24). Genes: coaE (F8O02_03205, A0A7C8FU91)
  3'-dephospho-CoA + ATP = ADP + CoA + H(+) [RHEA:18245]
